A KEGG organism pathway
Organism: Hoeflea sp. IMCC20628 (Prokaryotes > Bacteria > Alphaproteobacteria > Hoeflea)
Derived from the reference map by orthology, which does not show that the pathway is active here.

Reaction sequence 1
1) Pyruvate => (S)-2-Acetolactate. (S)-2-Acetolactate + CO2 <=> 2 Pyruvate (R00226, EC 2.2.1.6). Catalysed by acetolactate synthase I/II/III large subunit: IMCC20628_00818, IMCC20628_02596, IMCC20628_02963; acetolactate synthase I/III small subunit: IMCC20628_02595.
2) (S)-2-Acetolactate <=> 3-Hydroxy-3-methyl-2-oxobutanoic acid (R05071, EC 1.1.1.86). Catalysed by ketol-acid reductoisomerase: IMCC20628_02565.
3) 3-Hydroxy-3-methyl-2-oxobutanoic acid <=> (R)-2,3-Dihydroxy-3-methylbutanoate. (R)-2,3-Dihydroxy-3-methylbutanoate + NADP+ <=> 3-Hydroxy-3-methyl-2-oxobutanoic acid + NADPH + H+ (R04440, EC 1.1.1.86). Catalysed by ketol-acid reductoisomerase: IMCC20628_02565.
  Alternative to steps 2-3: (S)-2-Acetolactate => (R)-2,3-Dihydroxy-3-methylbutanoate. (R)-2,3-Dihydroxy-3-methylbutanoate + NADP+ <=> (S)-2-Acetolactate + NADPH + H+ (R04439, EC 1.1.1.86). Catalysed by ketol-acid reductoisomerase: IMCC20628_02565.
4) (R)-2,3-Dihydroxy-3-methylbutanoate => 3-Methyl-2-oxobutanoic acid. (R)-2,3-Dihydroxy-3-methylbutanoate <=> 3-Methyl-2-oxobutanoic acid + H2O (R04441, EC 4.2.1.9). Catalysed by dihydroxy-acid dehydratase: IMCC20628_01759, IMCC20628_03888.
5) 3-Methyl-2-oxobutanoic acid => L-Valine. L-Valine + 2-Oxoglutarate <=> 3-Methyl-2-oxobutanoic acid + L-Glutamate (R01214, EC 2.6.1.42). Catalysed by branched-chain amino acid aminotransferase: IMCC20628_00717, IMCC20628_03681.
6) New starting compound: 2-Oxobutanoate => (S)-2-Aceto-2-hydroxybutanoate. Pyruvate + 2-Oxobutanoate <=> (S)-2-Aceto-2-hydroxybutanoate + CO2 (R08648, EC 2.2.1.6). Catalysed by acetolactate synthase I/II/III large subunit: IMCC20628_00818, IMCC20628_02596, IMCC20628_02963; acetolactate synthase I/III small subunit: IMCC20628_02595.
7) (S)-2-Aceto-2-hydroxybutanoate <=> (R)-3-Hydroxy-3-methyl-2-oxopentanoate (R05069, EC 1.1.1.86). Catalysed by ketol-acid reductoisomerase: IMCC20628_02565.
8) (R)-3-Hydroxy-3-methyl-2-oxopentanoate <=> (R)-2,3-Dihydroxy-3-methylpentanoate. (R)-2,3-Dihydroxy-3-methylpentanoate + NADP+ <=> (R)-3-Hydroxy-3-methyl-2-oxopentanoate + NADPH + H+ (R05068, EC 1.1.1.86). Catalysed by ketol-acid reductoisomerase: IMCC20628_02565.
9) (R)-2,3-Dihydroxy-3-methylpentanoate => (S)-3-Methyl-2-oxopentanoic acid. (R)-2,3-Dihydroxy-3-methylpentanoate <=> (S)-3-Methyl-2-oxopentanoic acid + H2O (R05070, EC 4.2.1.9). Catalysed by dihydroxy-acid dehydratase: IMCC20628_01759, IMCC20628_03888.
10) (S)-3-Methyl-2-oxopentanoic acid => L-Isoleucine. L-Isoleucine + 2-Oxoglutarate <=> (S)-3-Methyl-2-oxopentanoic acid + L-Glutamate (R02199, EC 2.6.1.42). Catalysed by branched-chain amino acid aminotransferase: IMCC20628_00717, IMCC20628_03681.

Reaction sequence 2
1) 3-Methyl-2-oxobutanoic acid + Acetyl-CoA => alpha-Isopropylmalate. alpha-Isopropylmalate + CoA <=> Acetyl-CoA + 3-Methyl-2-oxobutanoic acid + H2O (R01213, EC 2.3.3.13). Catalysed by 2-isopropylmalate synthase: IMCC20628_00641, IMCC20628_01193.
2) alpha-Isopropylmalate <=> (2R,3S)-3-Isopropylmalate. alpha-Isopropylmalate <=> 2-Isopropylmaleate + H2O (R03968, EC 4.2.1.33). Catalysed by 3-isopropylmalate/(R)-2-methylmalate dehydratase large subunit: IMCC20628_04379; 3-isopropylmalate/(R)-2-methylmalate dehydratase small subunit: IMCC20628_04267. Then: (2R,3S)-3-Isopropylmalate <=> 2-Isopropylmaleate + H2O (R04001, EC 4.2.1.33). Catalysed by 3-isopropylmalate/(R)-2-methylmalate dehydratase large subunit: IMCC20628_04379; 3-isopropylmalate/(R)-2-methylmalate dehydratase small subunit: IMCC20628_04267.
3) (2R,3S)-3-Isopropylmalate => 4-Methyl-2-oxopentanoate. (2R,3S)-3-Isopropylmalate + NAD+ <=> (2S)-2-Isopropyl-3-oxosuccinate + NADH + H+ (R04426, EC 1.1.1.85). Catalysed by 3-isopropylmalate dehydrogenase: IMCC20628_04263. Then: 4-Methyl-2-oxopentanoate + CO2 <=> (2S)-2-Isopropyl-3-oxosuccinate (R01652). Non-enzymatic.

Reaction sequence 3 (genes listed for only part of it)
1) Pyruvate => (R)-2-Methylmalate. Reaction R07399. No gene is listed for this step.
2) (R)-2-Methylmalate => 2-Methylmaleate. (R)-2-Methylmalate <=> 2-Methylmaleate + H2O (R03896, EC 4.2.1.35). Catalysed by 3-isopropylmalate/(R)-2-methylmalate dehydratase large subunit: IMCC20628_04379; 3-isopropylmalate/(R)-2-methylmalate dehydratase small subunit: IMCC20628_04267.
3) 2-Methylmaleate => D-erythro-3-Methylmalate. 2-Methylmaleate + H2O <=> D-erythro-3-Methylmalate (R03898, EC 4.2.1.35). Catalysed by 3-isopropylmalate/(R)-2-methylmalate dehydratase large subunit: IMCC20628_04379; 3-isopropylmalate/(R)-2-methylmalate dehydratase small subunit: IMCC20628_04267.
4) D-erythro-3-Methylmalate => 2-Oxobutanoate. 2-Oxobutanoate + CO2 + NADH + H+ <=> D-erythro-3-Methylmalate + NAD+ (R00994, EC 1.1.1.85). Catalysed by 3-isopropylmalate dehydrogenase: IMCC20628_04263.

Further reactions
  L-Threonine => 2-Oxobutanoate. L-Threonine <=> 2-Oxobutanoate + Ammonia (R00996, EC 4.3.1.19). Catalysed by threonine dehydratase: IMCC20628_00627, IMCC20628_01726, IMCC20628_03274.
  L-Leucine <=> 4-Methyl-2-oxopentanoate. L-Leucine + 2-Oxoglutarate <=> 4-Methyl-2-oxopentanoate + L-Glutamate (R01090, EC 2.6.1.42). Catalysed by branched-chain amino acid aminotransferase: IMCC20628_00717, IMCC20628_03681.

Compounds on the reference map, across all species
Pyruvate; Acetyl-CoA; 2-Oxobutanoate; L-Leucine; 3-Methyl-2-oxobutanoic acid; L-Valine; L-Threonine; 4-Methyl-2-oxopentanoate; L-Isoleucine; (S)-3-Methyl-2-oxopentanoic acid; 2-Methylmaleate; alpha-Isopropylmalate; (R)-2-Methylmalate; 2-Isopropylmaleate; 3-Hydroxy-3-methyl-2-oxobutanoic acid; (2S)-2-Isopropyl-3-oxosuccinate; (R)-2,3-Dihydroxy-3-methylbutanoate; (2R,3S)-3-Isopropylmalate; (S)-2-Aceto-2-hydroxybutanoate; (R)-2,3-Dihydroxy-3-methylpentanoate; (S)-2-Acetolactate; D-erythro-3-Methylmalate; (R)-3-Hydroxy-3-methyl-2-oxopentanoate

The pathway described above: Valine, leucine and isoleucine biosynthesis - Hoeflea sp. IMCC20628
KEGG pathway hoe00290
Class: Metabolism > Amino acid metabolism

Modules complete in this genome
  Valine/isoleucine biosynthesis, pyruvate => valine / 2-oxobutanoate => isoleucine (M00019)
  Isoleucine biosynthesis, threonine => 2-oxobutanoate => isoleucine (M00570)
  Leucine biosynthesis, 2-oxoisovalerate => 2-oxoisocaproate (M00432)

Related pathways
  Glycine, serine and threonine metabolism; Valine, leucine and isoleucine degradation; Pyruvate metabolism
